# Cell cycle organisation > organelle division > plastid division > FtsZ prokaryotic-tubulin filaments > component FtsZ2

Organism: Arabidopsis thaliana
Source: MapMan bin assignment (PLAZA 5.0)

Genes assigned to this bin (2):
- FTSZ2-2 (Tubulin/FtsZ family protein)
- FTSZ2-1 (Tubulin/FtsZ family protein)

Identifier: 13.6.1.1.2
Parent bin: Cell cycle organisation > organelle division > plastid division > FtsZ prokaryotic-tubulin filaments
